A KEGG organism pathway
Organism: Drosophila erecta (Eukaryotes > Animals > Insects > Diptera)
Projected from a reference pathway through KEGG orthologs, so not all of it need apply to this organism.

[Genes]
  Ide (6544553): insulin-degrading enzyme isoform X1 [K01408; EC 3.4.24.56]
  Lerp (6555255): cation-independent mannose-6-phosphate receptor isoform X1 [K06564]

Name of this pathway: Virion - Herpesvirus - Drosophila erecta
KEGG pathway der03266
Class: Genetic Information Processing > Information processing in viruses
